MapMan bin: Protein homeostasis > ubiquitin-proteasome system > ubiquitin-fold protein deconjugation > RUB deconjugation > COP9 signalosome complex > component CSN8
Species: Lotus japonicus
Database: MapMan bin assignment (MapMan store resource 543)
Identifier: 19.2.3.3.1.8
Parent bin: Protein homeostasis > ubiquitin-proteasome system > ubiquitin-fold protein deconjugation > RUB deconjugation > COP9 signalosome complex

Genes assigned to this bin (1):
- lotjagi6g1v0357400
